# N-Glycan biosynthesis - Vigna angularis (adzuki bean)
KEGG pathway var00510
Organism: Vigna angularis (adzuki bean) (Eukaryotes > Plants > Eudicots > Pea family)
Projected from a reference pathway through KEGG orthologs, so not all of it need apply to this organism.
Class: Metabolism > Glycan biosynthesis and metabolism

N-glycan precursor trimming (module M00073, complete in this genome):
(1) (Glc)3 (GlcNAc)2 (Man)9 (Asn)1 => (Glc)2 (GlcNAc)2 (Man)9 (Asn)1. H2O + G00009 <=> beta-D-Glucose + G00171 (R05979, EC 3.2.1.106). Catalysed by mannosyl-oligosaccharide glucosidase: 108326975, 108342881.
(2) (Glc)2 (GlcNAc)2 (Man)9 (Asn)1 => (Glc)1 (GlcNAc)2 (Man)9 (Asn)1. H2O + G00171 <=> D-Glucose + G00010 (R05980, EC 3.2.1.207). Catalysed by mannosyl-oligosaccharide alpha-1,3-glucosidase: 108331655.
(3) (Glc)1 (GlcNAc)2 (Man)9 (Asn)1 => (GlcNAc)2 (Man)9 (Asn)1. H2O + G00010 <=> D-Glucose + G00011 (R05981, EC 3.2.1.207). Catalysed by mannosyl-oligosaccharide alpha-1,3-glucosidase: 108331655.
(4) (GlcNAc)2 (Man)9 (Asn)1 => (GlcNAc)2 (Man)8 (Asn)1. H2O + G00011 <=> D-Mannose + G10694 (R06722, EC 3.2.1.209). Catalysed by endoplasmic reticulum Man9GlcNAc2 1,2-alpha-mannosidase: 108343148.
(5) (GlcNAc)2 (Man)8 (Asn)1 => (GlcNAc)2 (Man)5 (Asn)1. G10694 + 3 H2O <=> G00012 + 3 D-Mannose (R12479, EC 3.2.1.113). Catalysed by mannosyl-oligosaccharide alpha-1,2-mannosidase: 108322714, 108338453.

N-glycan precursor biosynthesis (module M00055, partly present):
(1) Dolichyl phosphate => N-Acetyl-D-glucosaminyldiphosphodolichol. UDP-N-acetyl-alpha-D-glucosamine + Dolichyl phosphate <=> UMP + N-Acetyl-D-glucosaminyldiphosphodolichol (R05969, EC 2.7.8.15). Catalysed by UDP-N-acetylglucosamine--dolichyl-phosphate N-acetylglucosaminephosphotransferase: 108326054.
(2) N-Acetyl-D-glucosaminyldiphosphodolichol => N,N'-Chitobiosyldiphosphodolichol. UDP-N-acetyl-D-glucosamine + N-Acetyl-D-glucosaminyldiphosphodolichol <=> UDP + N,N'-Chitobiosyldiphosphodolichol (R05970, EC 2.4.1.141). Catalysed by beta-1,4-N-acetylglucosaminyltransferase: 108338369, 108347595; beta-1,4-N-acetylglucosaminyltransferase: 108322476, 108335235.
(3) N,N'-Chitobiosyldiphosphodolichol => (GlcNAc)2 (Man)1 (PP-Dol)1. GDP-D-mannose + N,N'-Chitobiosyldiphosphodolichol <=> GDP + G00003 (R05972, EC 2.4.1.142). Catalysed by beta-1,4-mannosyltransferase: 108334051.
(4) (GlcNAc)2 (Man)1 (PP-Dol)1 => (GlcNAc)2 (Man)2 (PP-Dol)1. Reaction R05973. No gene is listed for this step.
(5) (GlcNAc)2 (Man)2 (PP-Dol)1 => (GlcNAc)2 (Man)3 (PP-Dol)1. Reaction R06238. No gene is listed for this step.
(6) (GlcNAc)2 (Man)3 (PP-Dol)1 => (GlcNAc)2 (Man)4 (PP-Dol)1. G00005 + GDP-D-mannose <=> G10526 + GDP (R06127, EC 2.4.1.131). Catalysed by alpha-1,2-mannosyltransferase: 108318907, 108326568.
(7) (GlcNAc)2 (Man)4 (PP-Dol)1 => (GlcNAc)2 (Man)5 (PP-Dol)1. G10526 + GDP-D-mannose <=> G00006 + GDP (R06128, EC 2.4.1.131). Catalysed by alpha-1,2-mannosyltransferase: 108318907, 108326568.
(8) (GlcNAc)2 (Man)5 (PP-Dol)1 => (GlcNAc)2 (Man)6 (PP-Dol)1. Dolichyl phosphate D-mannose + G00006 <=> Dolichyl phosphate + G10595 (R06258, EC 2.4.1.258). Catalysed by alpha-1,3-mannosyltransferase: 108329708.
(9) (GlcNAc)2 (Man)6 (PP-Dol)1 => (GlcNAc)2 (Man)7 (PP-Dol)1. Reaction R06259. No gene is listed for this step.
(10) (GlcNAc)2 (Man)7 (PP-Dol)1 => (GlcNAc)2 (Man)8 (PP-Dol)1. Dolichyl phosphate D-mannose + G10596 <=> Dolichyl phosphate + G10597 (R06260, EC 2.4.1.260). Catalysed by alpha-1,6-mannosyltransferase: 108347728.
(11) (GlcNAc)2 (Man)8 (PP-Dol)1 => (GlcNAc)2 (Man)9 (PP-Dol)1. Reaction R06261. No gene is listed for this step.
(12) From the substrate of step 1: Dolichyl phosphate => Dolichyl beta-D-glucosyl phosphate. UDP-glucose + Dolichyl phosphate <=> UDP + Dolichyl beta-D-glucosyl phosphate (R01005, EC 2.4.1.117). Catalysed by dolichyl-phosphate beta-glucosyltransferase: 108321745.
(13) Dolichyl beta-D-glucosyl phosphate + (GlcNAc)2 (Man)9 (PP-Dol)1 => (Glc)1 (GlcNAc)2 (Man)9 (PP-Dol)1. Dolichyl D-glucosyl phosphate + G00007 <=> Dolichyl phosphate + G10598 (R06262, EC 2.4.1.267). Catalysed by alpha-1,3-glucosyltransferase: 108338929.
(14) (Glc)1 (GlcNAc)2 (Man)9 (PP-Dol)1 => (Glc)2 (GlcNAc)2 (Man)9 (PP-Dol)1. Dolichyl D-glucosyl phosphate + G10598 <=> Dolichyl phosphate + G10599 (R06263, EC 2.4.1.265). Catalysed by alpha-1,3-glucosyltransferase: 108320583.
(15) (Glc)2 (GlcNAc)2 (Man)9 (PP-Dol)1 => (Glc)3 (GlcNAc)2 (Man)9 (PP-Dol)1. Dolichyl D-glucosyl phosphate + G10599 <=> Dolichyl phosphate + G00008 (R06264, EC 2.4.1.256). Catalysed by alpha-1,2-glucosyltransferase: 108329529.

Further reactions:
  (GlcNAc)3 (Man)5 (Asn)1 => (GlcNAc)3 (Man)3 (Asn)1. G00013 + 2 H2O <=> G00014 + 2 alpha-D-Mannose (R05984, EC 3.2.1.114). Catalysed by alpha-mannosidase II: 108345656.
  (GlcNAc)3 (Man)3 (Asn)1 => (GlcNAc)4 (Man)3 (Asn)1. UDP-N-acetyl-D-glucosamine + G00014 <=> UDP + G00015 (R05985, EC 2.4.1.143). Catalysed by alpha-1,6-mannosyl-glycoprotein beta-1,2-N-acetylglucosaminyltransferase: 108324991.
  (GlcNAc)4 (Man)3 (Asn)1 => (GlcNAc)5 (Man)3 (Asn)1. UDP-N-acetyl-D-glucosamine + G00015 <=> UDP + G00019 (R05986, EC 2.4.1.144). Catalysed by beta-1,4-mannosyl-glycoprotein beta-1,4-N-acetylglucosaminyltransferase: 108323773, 108323892, 108327876, 108344642.
  (Glc)3 (GlcNAc)2 (Man)9 (PP-Dol)1 + Protein asparagine => Dolichyl diphosphate + (Glc)3 (GlcNAc)2 (Man)9 (Asn)1. Protein asparagine + G00008 <=> Dolichyl diphosphate + G00009 (R05976, EC 2.4.99.18). Catalysed by dolichyl-diphosphooligosaccharide---protein glycosyltransferase: 108345734, 108345891; dolichyl-diphosphooligosaccharide---protein glycosyltransferase subunit 1 (ribophorin I): 108324008, 108343414; dolichyl-diphosphooligosaccharide---protein glycosyltransferase subunit 2 (ribophorin II): 108323265, 108324094; dolichyl-diphosphooligosaccharide---protein glycosyltransferase subunit DAD1/OST2: 108334715; dolichyl-diphosphooligosaccharide---protein glycosyltransferase subunit DDOST/WBP1: 108340473; dolichyl-diphosphooligosaccharide---protein glycosyltransferase subunit MAGT1/TUSC3: 108326690; oligosaccharyltransferase complex subunit OSTC: 108330889; transmembrane protein 258: 108322702; dolichyl-diphosphooligosaccharide--protein glycosyltransferase subunit KCP2: 108331395.
  Dolichol => Dolichyl phosphate. CTP + Dolichol <=> CDP + Dolichyl phosphate (R01018, EC 2.7.1.108). Catalysed by dolichol kinase: 108318799.
  GDP-mannose + Dolichyl phosphate => Dolichyl phosphate D-mannose. GDP-mannose + Dolichyl phosphate <=> GDP + Dolichyl phosphate D-mannose (R01009, EC 2.4.1.83). Catalysed by dolichol-phosphate mannosyltransferase: 108320998; dolichol phosphate-mannose biosynthesis regulatory protein: 108337413; dolichol-phosphate mannosyltransferase subunit 3: 108345648, 108345948.
  (GlcNAc)2 (Man)5 (Asn)1 => (GlcNAc)3 (Man)5 (Asn)1. UDP-N-acetyl-D-glucosamine + G00012 <=> UDP + G00013 (R05983, EC 2.4.1.101). Catalysed by alpha-1,3-mannosyl-glycoprotein beta-1,2-N-acetylglucosaminyltransferase: 108331575.
  Dolichyl diphosphate => Dolichyl phosphate. Dolichyl diphosphate + H2O <=> Dolichyl phosphate + Orthophosphate (R01004, EC 3.6.1.43). Catalysed by dolichyldiphosphatase: 108319221.
  Polyprenol => Dolichol. Dolichol + NADP+ <=> Polyprenol + NADPH + H+ (R12299, EC 1.3.1.94). Catalysed by 3-oxo-5-alpha-steroid 4-dehydrogenase 3 / polyprenol reductase: 108324616, 108339543.
  Polyprenol => ditrans,polycis-Polyprenal. Polyprenol + NAD+ <=> ditrans,polycis-Polyprenal + NADH + H+ (R13402, EC 1.1.1.441). Catalysed by polyprenol dehydrogenase [NAD(P)H]: 108329937.
  ditrans,polycis-Polyprenal => Dolichal. Dolichal + NADP+ <=> ditrans,polycis-Polyprenal + NADPH + H+ (R13444, EC 1.3.1.94). Catalysed by 3-oxo-5-alpha-steroid 4-dehydrogenase 3 / polyprenol reductase: 108324616, 108339543.
  Dolichal => Dolichol. Dolichol + NADP+ <=> Dolichal + NADPH + H+ (R13403, EC 1.1.1.441). Catalysed by polyprenol dehydrogenase [NAD(P)H]: 108329937.

Interactions and regulation (reference wiring, genes placed by orthology):
  108343148 [MAN1B] is linked to 108322714 [MAN1A_C]/108338453 [MAN1A_C] (relation type not given).
  108322714 [MAN1A_C]/108338453 [MAN1A_C] is linked to 108331575 [MGAT1] (relation type not given).

Modules complete in this genome:
  N-glycosylation by oligosaccharyltransferase (M00072)
  N-glycan precursor trimming (M00073)
